Hyaluronan biosynthesis in Chloropsis hardwickii

Class: Glycan biosynthesis. Proteins placed by automatic annotation (unreviewed entries).

Member: hyaluronan synthase (EC 2.4.1.212). Genes: Has2 (CHLHAR_R03270, A0A850UMF7)
  [hyaluronan](n) + UDP-N-acetyl-alpha-D-glucosamine = N-acetyl-beta-D-glucosaminyl-(1->4)-[hyaluronan](n) + UDP + H(+) [RHEA:20465]
  N-acetyl-beta-D-glucosaminyl-(1->4)-[hyaluronan](n) + UDP-alpha-D-glucuronate = [hyaluronan](n+1) + UDP + H(+) [RHEA:12528]
